L-lysine biosynthesis via AAA pathway in Fusarium culmorum

Class: Amino-acid biosynthesis. Proteins placed by automatic annotation (unreviewed entries).

Sub-pathway: L-alpha-aminoadipate from 2-oxoglutarate
Step 1 of 5: homocitrate synthase (EC 2.3.3.14). Genes: FCULG_00006520 (A0A2T4GTL9)
  acetyl-CoA + 2-oxoglutarate + H2O = (2R)-homocitrate + CoA + H(+) [RHEA:12929]
Step 3 of 5: homoaconitate hydratase (EC 4.2.1.36). Genes: FCULG_00010919 (A0A2T4GZN1)
  (2R,3S)-homoisocitrate = cis-homoaconitate + H2O [RHEA:15485]

Sub-pathway: L-lysine from L-alpha-aminoadipate (fungal route)
Step 1 of 3: L-aminoadipate-semialdehyde dehydrogenase (EC 1.2.1.31); L-2-aminoadipate reductase (EC 1.2.1.95). Genes: FCULG_00001467 (A0A2T4GKS3)
  (S)-2-amino-6-oxohexanoate + NAD(+) + H2O = L-2-aminoadipate + NADH + 2 H(+) [RHEA:12308]
  (S)-2-amino-6-oxohexanoate + NADP(+) + H2O = L-2-aminoadipate + NADPH + 2 H(+) [RHEA:12304]
  (S)-2-amino-6-oxohexanoate + AMP + diphosphate + NADP(+) = L-2-aminoadipate + NADPH + ATP + H(+) [RHEA:46936]
Step 3 of 3: saccharopine dehydrogenase (NAD(+), L-lysine-forming) (EC 1.5.1.7). Genes: FCULG_00010894 (A0A2T4GZP4)
  L-saccharopine + NAD(+) + H2O = L-lysine + 2-oxoglutarate + NADH + H(+) [RHEA:12440]
